A KEGG organism pathway
Organism: Leptospira kirschneri (Prokaryotes > Bacteria > Spirochaetota > Leptospira)
The steps and any description are KEGG's general ones. This genome's genes are matched to them by orthology.

Reaction sequence 1 (genes listed for only part of it):
Step 1: D-Erythrose 4-phosphate <=> 4-Phospho-D-erythronate. Reaction R01825. No gene is listed for this step.
Step 2: 4-Phospho-D-erythronate <=> 2-Oxo-3-hydroxy-4-phosphobutanoate. Reaction R04210. No gene is listed for this step.
Step 3: 2-Oxo-3-hydroxy-4-phosphobutanoate <=> O-Phospho-4-hydroxy-L-threonine. O-Phospho-4-hydroxy-L-threonine + 2-Oxoglutarate <=> 2-Oxo-3-hydroxy-4-phosphobutanoate + L-Glutamate (R05085, EC 2.6.1.52). Catalysed by phosphoserine aminotransferase: serC (FH602_04180).
Step 4: O-Phospho-4-hydroxy-L-threonine => 2-Amino-3-oxo-4-phosphonooxybutyrate. O-Phospho-4-hydroxy-L-threonine + NAD+ <=> 2-Amino-3-oxo-4-phosphonooxybutyrate + NADH + H+ (R05681, EC 1.1.1.262). Catalysed by 4-hydroxythreonine-4-phosphate dehydrogenase: FH602_09245.
Step 5: 2-Amino-3-oxo-4-phosphonooxybutyrate => 3-Amino-2-oxopropyl phosphate. 2-Amino-3-oxo-4-phosphonooxybutyrate <=> 3-Amino-2-oxopropyl phosphate + CO2 (R07406, EC 1.1.1.262). Catalysed by 4-hydroxythreonine-4-phosphate dehydrogenase: FH602_09245.
Step 6: 3-Amino-2-oxopropyl phosphate => Pyridoxine phosphate. 3-Amino-2-oxopropyl phosphate + 1-Deoxy-D-xylulose 5-phosphate <=> Pyridoxine phosphate + Orthophosphate + 2 H2O (R05838, EC 2.6.99.2). Catalysed by pyridoxine 5-phosphate synthase: FH602_15110.
Step 7: Pyridoxine phosphate => Pyridoxal phosphate. Pyridoxine phosphate + Oxygen <=> Hydrogen peroxide + Pyridoxal phosphate (R00278, EC 1.4.3.5). Catalysed by pyridoxamine 5'-phosphate oxidase: pdxH (FH602_13895).

Further reactions:
  O-Phospho-4-hydroxy-L-threonine => 4-Hydroxy-L-threonine. O-Phospho-4-hydroxy-L-threonine + H2O <=> 4-Hydroxy-L-threonine + Orthophosphate (R05086, EC 4.2.3.1). Catalysed by threonine synthase: thrC (FH602_08675).
  Pyridoxine <=> Pyridoxal. Pyridoxine + Oxygen <=> Pyridoxal + Hydrogen peroxide (R01711, EC 1.4.3.5). Catalysed by pyridoxamine 5'-phosphate oxidase: pdxH.
  Pyridoxamine phosphate => Pyridoxal phosphate. Pyridoxamine phosphate + H2O + Oxygen <=> Pyridoxal phosphate + Ammonia + Hydrogen peroxide (R00277, EC 1.4.3.5). Catalysed by pyridoxamine 5'-phosphate oxidase: pdxH.
  Pyridoxamine <=> Pyridoxal. Pyridoxamine + H2O + Oxygen <=> Pyridoxal + Ammonia + Hydrogen peroxide (R01710, EC 1.4.3.5). Catalysed by pyridoxamine 5'-phosphate oxidase: pdxH.

Name of this pathway: Vitamin B6 metabolism - Leptospira kirschneri
KEGG pathway lkr00750
Class: Metabolism > Metabolism of cofactors and vitamins
